Organism: Mycobacterium shimoidei. Proteins placed by automatic annotation (unreviewed entries).

Sub-pathway: menaquinol from 1,4-dihydroxy-2-naphthoate
Step 1 of 2: 1,4-dihydroxy-2-naphthoate polyprenyltransferase (EC 2.5.1.74). Genes: menA (MSP7336_00440, A0A375YTW5)
  an all-trans-polyprenyl diphosphate + 1,4-dihydroxy-2-naphthoate + H(+) = a 2-demethylmenaquinol + CO2 + diphosphate [RHEA:26478]
Step 2 of 2: demethylmenaquinone methyltransferase (EC 2.1.1.163). Genes: menG (MSP7336_00412, A0A375YTL1)
  a 2-demethylmenaquinol + S-adenosyl-L-methionine = a menaquinol + S-adenosyl-L-homocysteine + H(+) [RHEA:42640]

Not placed at a step:
Member: o-succinylbenzoate synthase (EC 4.2.1.113). Genes: menC (MSP7336_00422, A0A375YTM5)
  (1R,6R)-6-hydroxy-2-succinyl-cyclohexa-2,4-diene-1-carboxylate = 2-succinylbenzoate + H2O [RHEA:10196]
Member: 2-succinyl-5-enolpyruvyl-6-hydroxy-3-cyclohexene-1-carboxylic-acid synthase (EC 2.2.1.9). Genes: menD (MSP7336_00416, A0A375YTF7)
  isochorismate + 2-oxoglutarate + H(+) = 5-enolpyruvoyl-6-hydroxy-2-succinyl-cyclohex-3-ene-1-carboxylate + CO2 [RHEA:25593]
Member: 1,4-dihydroxy-2-naphthoyl-CoA synthase (EC 4.1.3.36). Genes: menB (MSP7336_00639, A0A1E3TGB7), menB (MSP7336_00426, A0A375YTG5)
  2-succinylbenzoyl-CoA + H(+) = 1,4-dihydroxy-2-naphthoyl-CoA + H2O [RHEA:26562]
Other members. Genes: MSP7336_00532 (A0A1E3TA04)

Pathway: menaquinone biosynthesis (quinol/quinone metabolism) in Mycobacterium shimoidei.
